Organism: Parafilimonas terrae. Proteins placed by automatic annotation (unreviewed entries).

Sub-pathway: 3-deoxy-D-manno-octulosonate from D-ribulose 5-phosphate
Step 2 of 3: 3-deoxy-8-phosphooctulonate synthase (EC 2.5.1.55). Genes: SAMN05444277_104142 (A0A1I5V0R1)
  D-arabinose 5-phosphate + phosphoenolpyruvate + H2O = 3-deoxy-alpha-D-manno-2-octulosonate-8-phosphate + phosphate [RHEA:14053]

Pathway: 3-deoxy-D-manno-octulosonate biosynthesis (carbohydrate biosynthesis) in Parafilimonas terrae.
